Serotonin biosynthesis in Erythrocercus mccallii

Class: Aromatic compound metabolism. Proteins placed by automatic annotation (unreviewed entries).

Sub-pathway: serotonin from L-tryptophan
Step 1 of 2: tryptophan 5-monooxygenase (EC 1.14.16.4). Genes: Tph2 (ERYMCC_R01972, A0A7K5PCW9), Tph1 (ERYMCC_R12480, A0A7K5Q1Z4)
  (6R)-L-erythro-5,6,7,8-tetrahydrobiopterin + L-tryptophan + O2 = 5-hydroxy-L-tryptophan + (4aS,6R)-4a-hydroxy-L-erythro-5,6,7,8-tetrahydrobiopterin [RHEA:16709]
